CYP2R1: predicted functional interactions
Reactome functional interaction network. Organism: Homo sapiens.

CYP2R1 has a predicted functional interaction (classifier score) with CYP2F1 (0.89), CYP3A4 (0.89), CYP3A7 (0.91).